Organism: Arabis alpina
Source: PlantRegMap
Method: promoter scan with the factor's binding motif, no further support

Genes with the motif in their promoter (282):
AALP_AA6G266600, AALP_AA3G011600, AALP_AA8G212000, AALP_AAs52786U000400, AALP_AA5G270200, AALP_AA8G441500, AALP_AA8G162000, AALP_AA8G382200, AALP_AAs46422U000100, AALP_AA2G162200, AALP_AA7G113800, AALP_AA6G131500, AALP_AA6G029300, AALP_AA3G155500, AALP_AA3G168500, AALP_AA4G123000, AALP_AA7G209600, AALP_AAs41788U000200, AALP_AAs45999U001000, AALP_AA6G174500, AALP_AA3G088000, AALP_AA7G148100, AALP_AA8G465800, AALP_AA1G345500, AALP_AA2G152900,
AALP_AA3G124900, AALP_AA6G076400, AALP_AA3G002700, AALP_AA6G059800, AALP_AA1G330400, AALP_AA6G343200, AALP_AA7G128800, AALP_AA3G026700, AALP_AA2G051200, AALP_AA7G034100, AALP_AA4G135600, AALP_AA4G184300, AALP_AA6G063900, AALP_AA8G296100, AALP_AAs61042U000100, AALP_AA8G245500, AALP_AA3G067800, AALP_AA8G208300, AALP_AA2G008800, AALP_AA3G148900, AALP_AAs40050U000100, AALP_AA1G022300, AALP_AA5G053300, AALP_AA8G476300, AALP_AA3G329500,
AALP_AAs58048U000700, AALP_AA8G077600, AALP_AAs53679U000100, AALP_AA3G063000, AALP_AA6G314700, AALP_AA1G333700, AALP_AA7G106900, AALP_AAs59619U000200, AALP_AA6G249700, AALP_AAs41869U000100, AALP_AA5G082200, AALP_AA1G083900, AALP_AA6G257400, AALP_AA8G497000, AALP_AA2G115800, AALP_AA1G162100, AALP_AAs42641U000100, AALP_AA3G002000, AALP_AA3G357300, AALP_AA4G118700, AALP_AA7G024900, AALP_AA1G198900, AALP_AA1G016100, AALP_AA2G050200, AALP_AA1G186900,
AALP_AA7G231900, AALP_AA5G281200, AALP_AA6G093000, AALP_AA1G339400, AALP_AA3G230300, AALP_AA2G120500, AALP_AA3G056100, AALP_AAs50448U000500, AALP_AA3G353300, AALP_AAs47726U000300, AALP_AA1G105300, AALP_AA8G463400, AALP_AA2G130300, AALP_AA8G490100, AALP_AA7G145500, AALP_AA5G228400, AALP_AA2G034100, AALP_AA2G263300, AALP_AA3G278500, AALP_AA6G143900, AALP_AAs42556U000700, AALP_AA8G027400, AALP_AAs68437U000400, AALP_AAs58398U000100, AALP_AA6G230900,
AALP_AAs56228U000100, AALP_AA1G170000, AALP_AA3G012600, AALP_AA2G066700, AALP_AA7G188200, AALP_AA2G117900, AALP_AA3G318600, AALP_AA5G266000, AALP_AA2G118500, AALP_AA2G241500, AALP_AAs48501U000200, AALP_AA1G330500, AALP_AA1G196800, AALP_AA2G240900, AALP_AA4G120900, AALP_AA7G219400, AALP_AA7G159700, AALP_AA2G014400, AALP_AA8G363600, AALP_AA8G426500, AALP_AA8G186600, AALP_AA4G125100, AALP_AA8G204800, AALP_AA7G151800, AALP_AA4G165000,
AALP_AA8G204900, AALP_AA7G180900, AALP_AA5G241600, AALP_AA1G175600, AALP_AA6G310200, AALP_AA4G114200, AALP_AAs50226U000100, AALP_AA6G176200, AALP_AA4G269000, AALP_AAs48021U000500, AALP_AA7G128900, AALP_AA7G064100, AALP_AA7G160000, AALP_AA8G300100, AALP_AA5G049200, AALP_AA5G224500, AALP_AA8G102300, AALP_AA6G356700, AALP_AAs50422U000200, AALP_AA6G235000, AALP_AA1G117300, AALP_AA1G334500, AALP_AA6G132600, AALP_AA6G247800, AALP_AA2G051100,
AALP_AA1G091900, AALP_AA1G076400, AALP_AA7G148800, AALP_AA2G182100, AALP_AAs53917U000100, AALP_AA1G185100, AALP_AA6G176400, AALP_AA3G291800, AALP_AAs72355U000500, AALP_AA4G236700, AALP_AA8G239900, AALP_AA1G269500, AALP_AA6G100500, AALP_AAs45999U001100, AALP_AA3G239700, AALP_AA5G022600, AALP_AA3G328500, AALP_AA2G095200, AALP_AA3G022700, AALP_AA8G206800, AALP_AA7G199500, AALP_AA2G060100, AALP_AA7G132500, AALP_AA8G046900, AALP_AA5G068000,
AALP_AA2G081600, AALP_AA1G151500, AALP_AAs63218U000100, AALP_AA3G347100, AALP_AA1G205000, AALP_AAs57259U000100, AALP_AA1G240100, AALP_AAs64980U000100, AALP_AA8G415700, AALP_AA3G336300, AALP_AA7G168100, AALP_AA5G052900, AALP_AAs65931U000100, AALP_AA7G180400, AALP_AAs54344U000100, AALP_AA7G194700, AALP_AA3G224700, AALP_AAs48252U001500, AALP_AA8G424100, AALP_AA1G337400, AALP_AA5G030300, AALP_AA8G065200, AALP_AA8G308500, AALP_AA4G240100, AALP_AA8G303000,
AALP_AAs59235U000200, AALP_AA1G051200, AALP_AAs51386U000100, AALP_AA5G195800, AALP_AA2G003800, AALP_AA4G097400, AALP_AA8G097800, AALP_AAs45999U001600, AALP_AA7G115800, AALP_AA8G215100, AALP_AA7G023300, AALP_AAs67745U000400, AALP_AA8G497400, AALP_AA5G134200, AALP_AA2G072400, AALP_AA6G099300, AALP_AA7G089400, AALP_AA6G090400, AALP_AA5G169000, AALP_AA3G184600, AALP_AA3G050600, AALP_AA4G089900, AALP_AA8G514400, AALP_AA7G184000, AALP_AA6G091400,
AALP_AA1G164200, AALP_AAs42697U000100, AALP_AA6G242700, AALP_AAs66082U000200, AALP_AA1G088800, AALP_AA4G125000, AALP_AA1G072800, AALP_AAs59619U000100, AALP_AAs41122U000300, AALP_AA1G187000, AALP_AA4G188400, AALP_AA6G189800, AALP_AA8G133200, AALP_AA5G160200, AALP_AA2G012600, AALP_AA8G330500, AALP_AA8G016700, AALP_AA1G252700, AALP_AA2G115400, AALP_AA5G137600, AALP_AA4G211800, AALP_AA4G178900, AALP_AA8G459500, AALP_AA8G352700, AALP_AA4G196500,
AALP_AA8G346700, AALP_AA5G132900, AALP_AA8G329800, AALP_AA5G157200, AALP_AA8G340900, AALP_AA7G102800, AALP_AAs44594U000100, AALP_AAs66747U001300, AALP_AA8G511200, AALP_AA8G477100, AALP_AA4G262900, AALP_AA2G119300, AALP_AA7G206800, AALP_AAs44594U000200, AALP_AA3G031700, AALP_AA6G199400, AALP_AA3G327000, AALP_AA6G012200, AALP_AA2G195900, AALP_AA5G011600, AALP_AA5G112000, AALP_AA3G011500, AALP_AA5G242100, AALP_AA7G126600, AALP_AAs67164U000100,
AALP_AA6G252500, AALP_AAs54424U000400, AALP_AA3G008300, AALP_AA5G159700, AALP_AA7G168200, AALP_AAs52006U000300, AALP_AA7G210900

Regulon: AALP_AA5G088300 targets
